Organism: Coffea canephora
Source: MapMan bin assignment (PLAZA 5.0)

Monomeric carboxylase (1):
Cc10_g05850

Polymeric carboxylase complex (6):
Cc02_g37720, Cc09_g03810, Cc11_g00510, Cc04_g04000, Cc02_g05910, Cc06_g01720

MapMan bin: Lipid metabolism > fatty acid biosynthesis > acetyl-CoA carboxylation
Identifier: 5.1.3
Parent bin: Lipid metabolism > fatty acid biosynthesis
Child terms with annotated genes: Lipid metabolism > fatty acid biosynthesis > acetyl-CoA carboxylation > monomeric acetyl-CoA carboxylase (1); Lipid metabolism > fatty acid biosynthesis > acetyl-CoA carboxylation > polymeric acetyl-CoA carboxylase complex (6)
